Organism: Pyrus bretschneideri
Source: PlantRegMap
Method: promoter motif matches that lie in conserved elements or pass the FunTFBS conservation filter

Targets with a functional binding site (FunTFBS) (3):
Pbr001370.1, Pbr023899.1, Pbr023936.1

Targets with a motif in a conserved element (9):
Pbr008005.1, Pbr014753.1, Pbr022685.1, Pbr024056.2, Pbr030273.1, Pbr030487.1, Pbr034844.1, Pbr038565.1, Pbr039800.1

Regulon: Pbr003518.1 targets
